# DNA damage response > DNA damage sensing and signalling

Organism: Asparagus officinalis
Source: MapMan bin assignment (PLAZA 5.0)

DNA damage response > DNA damage sensing and signalling > DNA double-strand break response kinase (ATM) (1):
- evm.TU.AsparagusV1_06.627.V1.1

DNA damage response > DNA damage sensing and signalling > DNA damage response regulator (SOG1) (1):
evm.TU.AsparagusV1_09.1627.V1.1

DNA damage response > DNA damage sensing and signalling > DNA damage checkpoint activation (9):
evm.TU.AsparagusV1_01.1256.V1.1, evm.TU.AsparagusV1_04.460.V1.1, evm.TU.AsparagusV1_05.1169.V1.1, evm.TU.AsparagusV1_06.1149.V1.1, evm.TU.AsparagusV1_06.937.V1.1, evm.TU.AsparagusV1_06.948.V1.1, evm.TU.AsparagusV1_09.224.V1.1, evm.TU.AsparagusV1_10.79.V1.1, evm.TU.AsparagusV1_Unassigned.1208.V1.1

Identifier: 14.1
Parent bin: DNA damage response
Child terms with annotated genes: DNA damage response > DNA damage sensing and signalling > DNA double-strand break response kinase (ATM) (1); DNA damage response > DNA damage sensing and signalling > DNA damage response regulator (SOG1) (1); DNA damage response > DNA damage sensing and signalling > DNA damage checkpoint activation (9)
